Myo-inositol biosynthesis in Notechis scutatus

Class: Polyol metabolism. Proteins placed by automatic annotation (unreviewed entries).

Sub-pathway: myo-inositol from D-glucose 6-phosphate
Step 1 of 2: inositol-3-phosphate synthase (EC 5.5.1.4). Genes: ISYNA1 (A0A6J1U787)
  D-glucose 6-phosphate = 1D-myo-inositol 3-phosphate [RHEA:10716]
Step 2 of 2: inositol-phosphate phosphatase (EC 3.1.3.25). Genes: IMPA2 (A0A6J1UBK0)
  a myo-inositol phosphate + H2O = myo-inositol + phosphate [RHEA:24056]
Step 2 of 2: inositol-phosphate phosphatase (EC 3.1.3.25); D-galactose 1-phosphate phosphatase (EC 3.1.3.94). Genes: IMPA1 (A0A6J1W3V4)
  a myo-inositol phosphate + H2O = myo-inositol + phosphate [RHEA:24056]
  1D-myo-inositol 1-phosphate + H2O = myo-inositol + phosphate [RHEA:27670]
  1D-myo-inositol 6-phosphate + H2O = myo-inositol + phosphate [RHEA:44160]
  1D-myo-inositol 2-phosphate + H2O = myo-inositol + phosphate [RHEA:44152]
  glycerol 2-phosphate + H2O = glycerol + phosphate [RHEA:13105]
  1D-myo-inositol 3-phosphate + H2O = myo-inositol + phosphate [RHEA:30739]
  alpha-D-glucose 1-phosphate + H2O = D-glucose + phosphate [RHEA:19933]
  alpha-D-galactose 1-phosphate + H2O = D-galactose + phosphate [RHEA:29315]
  1D-myo-inositol 4-phosphate + H2O = myo-inositol + phosphate [RHEA:30735]
  adenosine 2'-phosphate + H2O = adenosine + phosphate [RHEA:37343]
  1D-myo-inositol 5-phosphate + H2O = myo-inositol + phosphate [RHEA:44156]
  beta-D-fructose 1-phosphate + H2O = D-fructose + phosphate [RHEA:35603]
  scyllo-inositol 1-phosphate + H2O = scyllo-inositol + phosphate [RHEA:82131]
  D-glucose 6-phosphate + H2O = D-glucose + phosphate [RHEA:16689]
